# Lysine biosynthesis - Paraburkholderia sprentiae
KEGG pathway pspw00300
Organism: Paraburkholderia sprentiae (Prokaryotes > Bacteria > Betaproteobacteria > Paraburkholderia)
The steps and any description are KEGG's general ones. This genome's genes are matched to them by orthology.
Class: Metabolism > Amino acid metabolism

Lysine biosynthesis, succinyl-DAP pathway, aspartate => lysine (module M00016, complete in this genome):
(1) L-Aspartate => 4-Phospho-L-aspartate. ATP + L-Aspartate <=> ADP + 4-Phospho-L-aspartate (R00480, EC 2.7.2.4). Catalysed by aspartate kinase: BJG93_03300.
(2) 4-Phospho-L-aspartate => L-Aspartate 4-semialdehyde. L-Aspartate 4-semialdehyde + Orthophosphate + NADP+ <=> 4-Phospho-L-aspartate + NADPH + H+ (R02291, EC 1.2.1.11). Catalysed by aspartate-semialdehyde dehydrogenase: asd (BJG93_21020).
(3) L-Aspartate 4-semialdehyde => (2S,4S)-4-Hydroxy-2,3,4,5-tetrahydrodipicolinate. L-Aspartate 4-semialdehyde + Pyruvate <=> (2S,4S)-4-Hydroxy-2,3,4,5-tetrahydrodipicolinate + H2O (R10147, EC 4.3.3.7). Catalysed by 4-hydroxy-tetrahydrodipicolinate synthase: dapA (BJG93_03095).
(4) (2S,4S)-4-Hydroxy-2,3,4,5-tetrahydrodipicolinate => 2,3,4,5-Tetrahydrodipicolinate. 2,3,4,5-Tetrahydrodipicolinate + NAD+ + H2O <=> (2S,4S)-4-Hydroxy-2,3,4,5-tetrahydrodipicolinate + NADH + H+ (R04198, EC 1.17.1.8). Catalysed by 4-hydroxy-tetrahydrodipicolinate reductase: dapB (BJG93_15415). Alternatively: 2,3,4,5-Tetrahydrodipicolinate + NADP+ + H2O <=> (2S,4S)-4-Hydroxy-2,3,4,5-tetrahydrodipicolinate + NADPH + H+ (R04199, EC 1.17.1.8). Catalysed by 4-hydroxy-tetrahydrodipicolinate reductase: dapB.
(5) 2,3,4,5-Tetrahydrodipicolinate => N-Succinyl-2-L-amino-6-oxoheptanedioate. Succinyl-CoA + 2,3,4,5-Tetrahydrodipicolinate + H2O <=> CoA + N-Succinyl-2-L-amino-6-oxoheptanedioate (R04365, EC 2.3.1.117). Catalysed by 2,3,4,5-tetrahydropyridine-2,6-dicarboxylate N-succinyltransferase: dapD (BJG93_03530).
(6) N-Succinyl-2-L-amino-6-oxoheptanedioate <=> N-Succinyl-LL-2,6-diaminoheptanedioate. N-Succinyl-LL-2,6-diaminoheptanedioate + 2-Oxoglutarate <=> N-Succinyl-2-L-amino-6-oxoheptanedioate + L-Glutamate (R04475, EC 2.6.1.17). Catalysed by acetylornithine/N-succinyldiaminopimelate aminotransferase: BJG93_00240; N-succinyldiaminopimelate aminotransferase: dapC (BJG93_03535).
(7) N-Succinyl-LL-2,6-diaminoheptanedioate => LL-2,6-Diaminoheptanedioate. N-Succinyl-LL-2,6-diaminoheptanedioate + H2O <=> Succinate + LL-2,6-Diaminoheptanedioate (R02734, EC 3.5.1.18). Catalysed by succinyl-diaminopimelate desuccinylase: dapE (BJG93_03520).
(8) LL-2,6-Diaminoheptanedioate <=> meso-2,6-Diaminoheptanedioate (R02735, EC 5.1.1.7). Catalysed by diaminopimelate epimerase: dapF (BJG93_12210).
(9) meso-2,6-Diaminoheptanedioate => L-Lysine. meso-2,6-Diaminoheptanedioate <=> L-Lysine + CO2 (R00451, EC 4.1.1.20). Catalysed by diaminopimelate decarboxylase: lysA (BJG93_14200).

Further reactions:
* 2-Oxoadipate <=> L-2-Aminoadipate. L-2-Aminoadipate + 2-Oxoglutarate <=> 2-Oxoadipate + L-Glutamate (R01939, EC 2.6.1.39). Catalysed by 2-aminoadipate transaminase: BJG93_08535.
* N6-(L-1,3-Dicarboxypropyl)-L-lysine <=> L-Lysine. N6-(L-1,3-Dicarboxypropyl)-L-lysine + NAD+ + H2O <=> L-Lysine + 2-Oxoglutarate + NADH + H+ (R00715, EC 1.5.1.7). Catalysed by saccharopine dehydrogenase (NAD+, L-lysine forming): BJG93_27770.
* meso-2,6-Diaminoheptanedioate => UDP-N-acetylmuramoyl-L-alanyl-gamma-D-glutamyl-meso-2,6-diaminopimelate. ATP + UDP-N-acetylmuramoyl-L-alanyl-D-glutamate + meso-2,6-Diaminoheptanedioate <=> ADP + Orthophosphate + UDP-N-acetylmuramoyl-L-alanyl-gamma-D-glutamyl-meso-2,6-diaminopimelate (R02788, EC 6.3.2.13). Catalysed by UDP-N-acetylmuramoyl-L-alanyl-D-glutamate--2,6-diaminopimelate ligase: BJG93_14970.
* UDP-N-acetylmuramoyl-L-alanyl-gamma-D-glutamyl-meso-2,6-diaminopimelate => UDP-N-acetylmuramoyl-L-alanyl-D-glutamyl-6-carboxy-L-lysyl-D-alanyl-D-alanine. ATP + UDP-N-acetylmuramoyl-L-alanyl-gamma-D-glutamyl-meso-2,6-diaminopimelate + D-Alanyl-D-alanine <=> ADP + Orthophosphate + UDP-N-acetylmuramoyl-L-alanyl-D-glutamyl-6-carboxy-L-lysyl-D-alanyl-D-alanine (R04617, EC 6.3.2.10). Catalysed by UDP-N-acetylmuramoyl-tripeptide--D-alanyl-D-alanine ligase: murF (BJG93_14975).
* L-Homoserine <=> L-Aspartate 4-semialdehyde. L-Homoserine + NAD+ <=> L-Aspartate 4-semialdehyde + NADH + H+ (R01773, EC 1.1.1.3). Catalysed by homoserine dehydrogenase: BJG93_05950.
* L-Homoserine <=> L-Aspartate 4-semialdehyde. L-Homoserine + NADP+ <=> L-Aspartate 4-semialdehyde + NADPH + H+ (R01775, EC 1.1.1.3). Catalysed by homoserine dehydrogenase: BJG93_05950.

Modules complete in this genome:
* Lysine biosynthesis, succinyl-DAP pathway, aspartate => lysine (M00016)
